# Lysine degradation - Halorubrum trapanicum MBLA0071
KEGG pathway htp00310
Organism: Halorubrum trapanicum MBLA0071
Genes are placed on KEGG's reference pathway by orthology. The organism may not use every step.
Only part of this genome's gene assignments is listed here.
Class: Metabolism > Amino acid metabolism

Reactions:
  Enzyme N6-(dihydrolipoyl)lysine => Enzyme N6-(lipoyl)lysine. Enzyme N6-(dihydrolipoyl)lysine + NAD+ <=> Enzyme N6-(lipoyl)lysine + NADH + H+ (R07618, EC 1.8.1.4). Catalysed by dihydrolipoyl dehydrogenase: lpdA (ACOZ36_14055).
